Photosynthesis > photophosphorylation > cytochrome b6/f complex > assembly > assembly factor (HCF222)
Chenopodium quinoa, MapMan bin assignment (MapMan store resource 546)

Identifier: 1.1.2.9.4
Parent bin: Photosynthesis > photophosphorylation > cytochrome b6/f complex > assembly

Genes assigned to this bin (2):
- aur62009486-ra
- aur62023164-ra
